Oxidative phosphorylation - Psychromicrobium lacuslunae
KEGG pathway ari00190
Organism: Psychromicrobium lacuslunae (Prokaryotes > Bacteria > Actinomycetota > Psychromicrobium)
Genes are placed on KEGG's reference pathway by orthology. The organism may not use every step.
Class: Metabolism > Energy metabolism

Reactions:
  Succinate + Quinone => Fumarate + Hydroquinone. Quinone + Succinate <=> Hydroquinone + Fumarate (R02164, EC 1.3.5.1). Catalysed by succinate dehydrogenase flavoprotein subunit: UM93_00265, UM93_06100; succinate dehydrogenase iron-sulfur subunit: UM93_00260; succinate dehydrogenase cytochrome b subunit: UM93_00275; succinate dehydrogenase membrane anchor subunit: UM93_00270.

Other genes on the map:
  UM93_00400: NADH dehydrogenase [K03885; EC 1.6.5.9]
  UM93_05025: ubiquinol-cytochrome C reductase [K03890; EC 7.1.1.8]
  UM93_05020: ubiquinol-cytochrome c reductase cytochrome b subunit [K03891; EC 7.1.1.8]
  UM93_05030: cystathionine beta-lyase [K03889; EC 7.1.1.8]
  UM93_03950: protoheme IX farnesyltransferase [K02257; EC 2.5.1.141]
  UM93_04995: cytochrome C oxidase subunit IV [K27109; EC 7.1.1.9]
  UM93_05035: cytochrome B561 [K02276; EC 7.1.1.9]
  UM93_04990: cytochrome C oxidase subunit I [K02274; EC 7.1.1.9]
  UM93_04985: cytochrome C oxidase subunit II [K02275; EC 7.1.1.9]
  UM93_03955: cytochrome oxidase assembly protein [K02259; EC 1.17.99.9]
  UM93_03135: cytochrome BD ubiquinol oxidase subunit I [K00425; EC 7.1.1.7]
  UM93_03140: cytochrome C oxidase assembly protein [K00426; EC 7.1.1.7]
  UM93_07145: ATP synthase F0F1 subunit alpha [K02111; EC 7.1.2.2, 7.2.2.1]
  UM93_07135: ATP F0F1 synthase subunit beta [K02112; EC 7.1.2.2, 7.2.2.1]
  UM93_07140: ATP synthase F0F1 subunit gamma [K02115]
  UM93_07150: ATP synthase subunit delta [K02113]
  UM93_07130: ATP synthase F0F1 subunit epsilon [K02114]
  UM93_07165: ATP synthase subunit A [K02108]
  UM93_07155: ATP synthase F0F1 subunit B [K02109]
  UM93_07160: ATP synthase subunit C [K02110]
  UM93_14160: inorganic pyrophosphatase [K01507; EC 3.6.1.1]
  UM93_10040: polyphosphate kinase [K00937; EC 2.7.4.1]
  UM93_02020: polyphosphate kinase [K22468; EC 2.7.4.34]

Modules complete in this genome:
  Succinate dehydrogenase, prokaryotes (M00149)
  Cytochrome bc1 complex respiratory unit (M00151)
  Cytochrome c oxidase, prokaryotes (M00155)
  F-type ATPase, prokaryotes and chloroplasts (M00157)
